UMP biosynthesis via salvage pathway in Paramicrobacterium humi

Class: Pyrimidine metabolism. Proteins placed by automatic annotation (unreviewed entries).

Sub-pathway: UMP from uracil
Step 1 of 1: uracil phosphoribosyltransferase (EC 2.4.2.9). Genes: upp (SAMN04489806_0619, A0A1H4JE61)
  UMP + diphosphate = 5-phospho-alpha-D-ribose 1-diphosphate + uracil [RHEA:13017]
